Menaquinone biosynthesis in Parabacteroides chinchillae

Class: Quinol/quinone metabolism. Proteins placed by automatic annotation (unreviewed entries).

Sub-pathway: menaquinol from 1,4-dihydroxy-2-naphthoate
Step 1 of 2: 1,4-dihydroxy-2-naphthoate polyprenyltransferase (EC 2.5.1.74). Genes: menA (SAMN05444001_11269, A0A8G2F5G2)
  an all-trans-polyprenyl diphosphate + 1,4-dihydroxy-2-naphthoate + H(+) = a 2-demethylmenaquinol + CO2 + diphosphate [RHEA:26478]
Step 2 of 2: demethylmenaquinone methyltransferase (EC 2.1.1.163). Genes: menG (SAMN05444001_106113, A0A8G2BVQ6)
  a 2-demethylmenaquinol + S-adenosyl-L-methionine = a menaquinol + S-adenosyl-L-homocysteine + H(+) [RHEA:42640]

Not placed at a step:
Member: 2-succinyl-5-enolpyruvyl-6-hydroxy-3-cyclohexene-1-carboxylic-acid synthase (EC 2.2.1.9). Genes: menD (SAMN05444001_102116, A0A8G2F420)
  isochorismate + 2-oxoglutarate + H(+) = 5-enolpyruvoyl-6-hydroxy-2-succinyl-cyclohex-3-ene-1-carboxylate + CO2 [RHEA:25593]
Member: 1,4-dihydroxy-2-naphthoyl-CoA synthase (EC 4.1.3.36). Genes: menB (SAMN05444001_102115, A0A8G2F0J0)
  2-succinylbenzoyl-CoA + H(+) = 1,4-dihydroxy-2-naphthoyl-CoA + H2O [RHEA:26562]
